Protein neddylation in Pantherophis guttatus

Class: Protein modification. Proteins placed by automatic annotation (unreviewed entries).

Other members. Genes: NAE1 (A0A6P9CEI2), UBA3 (A0A6P9DL34)
